Pathway: RNA polymerase - Methanococcus aeolicus
KEGG pathway mae03020
Organism: Methanococcus aeolicus (Prokaryotes > Archaea > Methanobacteriota > Methanococcus)
Projected from a reference pathway through KEGG orthologs, so not all of it need apply to this organism.
Only part of this genome's gene assignments is listed here.
Class: Genetic Information Processing > Transcription

[Genes]
Maeo_0789: DNA-directed RNA polymerase subunit A' [K03041; EC 2.7.7.6]
Maeo_0788: DNA-directed RNA polymerase, subunit A'' [K03042; EC 2.7.7.6]
Maeo_0790: RNA polymerase Rpb2 domain 6 [K03044; EC 2.7.7.6]
Maeo_0791: RNA polymerase beta subunit [K03045; EC 2.7.7.6]
Maeo_1098: RNA polymerase insert [K03047; EC 2.7.7.6]
Maeo_0280: DNA-directed RNA polymerase [K03049; EC 2.7.7.6]
Maeo_0056: RNA polymerase Rpb4 [K03051; EC 2.7.7.6]
Maeo_0792: RNA polymerase Rpb5 [K03053; EC 2.7.7.6]
Maeo_1093: RNA polymerase Rpb6 [K03055; EC 2.7.7.6]
Maeo_0190: RNA polymerase dimerisation [K03056; EC 2.7.7.6]
Maeo_1094: RNA polymerase, N/8 Kd subunits [K03058; EC 2.7.7.6]
Maeo_0178: RNA polymerase Rbp10 [K03059; EC 2.7.7.6]
